Terpenoid backbone biosynthesis in Corynebacterium neomassiliense
Subsystem of 2079482.3 (emmamglass/ProbioticsAndWomensHealth), a genome-scale metabolic model of Corynebacterium neomassiliense. It holds 14 reactions and 12 genes.
The model file names no subsystems; reactions are grouped by the subsystem or pathway that their identifiers have in BiGG, VMH, KEGG or MetaCyc, so a group may be only a fragment of its pathway.
The model names genes by KEGG entries, such as sth:STH1670. These are probably homologs, not this organism's own genes.

1. (E)-4-hydroxy-3-methylbut-2-en-1-yl diphosphate reductase, EC 1.17.1.2
   1-Hydroxy-2-methyl-2-butenyl 4-diphosphate + NADH + H+ → DMAPP + H2O + NAD  (cytosol)
   Genes: sth:STH1670 or mtho:MOTHE_c13140

2. Isopentenylpyrophosphate Isomerase, EC 5.3.3.2
   Isopentenyldiphosphate ⇌ DMAPP  (cytosol)
   Genes: cter:A606_03545

3. (2E,6E)-farnesyl diphosphate synthetase, EC 2.5.1.1
   Isopentenyldiphosphate + DMAPP → PPi + H+ + Geranyldiphosphate  (cytosol)
   Genes: cter:A606_04605

4. Z-farnesyl diphosphate synthase, EC 2.5.1.68
   Geranyldiphosphate + Isopentenyldiphosphate → (2Z,6E)-Farnesyl diphosphate + PPi + H+  (cytosol)
   Genes: cter:A606_07885

5. (2E,6E)-farnesyl diphosphate synthase, EC 2.5.1.10
   Isopentenyldiphosphate + Geranyldiphosphate → PPi + H+ + Farnesyldiphosphate  (cytosol)
   Genes: cter:A606_04605

6. Heppp Synthase, EC 2.5.1.30
   Farnesyldiphosphate + 4 Isopentenyldiphosphate → all-trans-Heptaprenyl diphosphate + 4 PPi + 4 H+  (cytosol)
   Genes: cva:CVAR_2417

7. Trans,Trans-Farnesyl-Diphosphate:Isopentenyl-Diphosphate Farnesyltranstransferase, EC 2.5.1.29
   Isopentenyldiphosphate + Farnesyldiphosphate → PPi + H+ + Geranylgeranyl diphosphate  (cytosol)
   Genes: cter:A606_04605

8. (E)-4-hydroxy-3-methylbut-2-en-1-yl diphosphate reductase, EC 1.17.1.2
   NADPH + H+ + 1-Hydroxy-2-methyl-2-butenyl 4-diphosphate → Isopentenyldiphosphate + H2O + NADP  (cytosol)
   Genes: sth:STH1670 or mtho:MOTHE_c13140

9. Di-Trans,Poly-Cis-Decaprenyl-Diphosphate:Isopentenyl-Diphosphate, EC 2.5.1.31
   trans,trans,cis-Geranylgeranyl diphosphate + 7 Isopentenyldiphosphate → 7 PPi + 7 H+ + Bactoprenyl diphosphate  (cytosol)
   Genes: cter:A606_04175

10. 1-Deoxy-D-xylulose-5-phosphate isomeroreductase, EC 1.1.1.267
   2-C-methyl-D-erythritol4-phosphate + NADP ⇌ NADPH + H+ + 1-deoxy-D-xylulose5-phosphate  (cytosol)
   Genes: cva:CVAR_1695

11. (R)-Mevalonate:NADP+ oxidoreductase (CoA acylating), EC 1.1.1.34
   Mevalonic acid + 2 NADP + CoA ⇌ 2 NADPH + 2 H+ + HMG-CoA  (cytosol)
   Genes: cter:A606_07960

12. Cdp-Me Kinase, EC 2.7.1.148
   4--cytidine5-diphospho-2-C-methyl-D-erythritol + ATP ⇌ 2-phospho-4--cytidine5-diphospho-2-C-methyl-D-erythritol + ADP + H+  (cytosol)
   Genes: cva:CVAR_2050

13. Atp:(R)-5-Phosphomevalonate Phosphotransferase, EC 2.7.4.2
   5-phosphomevalonate + ATP + H+ ⇌ 5-diphosphomevalonate + ADP  (cytosol)
   Genes: cva:CVAR_0904

14. Atp:(R)-5-Diphosphomevalonate Carboxy-Lyase (Adding Atp; Isopentenyl-Diphosphate-Forming), EC 4.1.1.33
   5-diphosphomevalonate + ATP → Isopentenyldiphosphate + ADP + Phosphate + CO2  (cytosol)
   Genes: cva:CVAR_0903

Genes: sth:STH1670, mtho:MOTHE_c13140, cva:CVAR_1695, cva:CVAR_2417, cter:A606_03545, cter:A606_07960, cter:A606_07885, cva:CVAR_2050, cter:A606_04175, cva:CVAR_0904, cter:A606_04605, cva:CVAR_0903